One subsystem of EMBL GEMs Idiomarina salinarum ISL 52, a genome-scale metabolic model of Idiomarina salinarum ISL 52: 4 reactions and 2 genes.
The model file names no subsystems; reactions are grouped by the subsystem or pathway that their identifiers have in BiGG, VMH, KEGG or MetaCyc, so a group may be only a fragment of its pathway.

1. Nicotinate-mononucleotide adenylyltransferase, EC 6.3.5.1
   ATP + Deamino-NAD+ + L-Glutamine + H2O → AMP + L-Glutamate + H+ + NAD+ + Diphosphate  (cytosol)
   Genes: WP_034776980.1

2. Nicotinamide ribonucleotide phosphohydrolase, EC 3.1.3.5
   H2O + NMN → Phosphate + N Ribosylnicotinamide C11H15N2O5  (cytosol)
   Genes: WP_034774752.1

3. Nucleotide phosphatase, EC 2.4.2.1
   H+ + Nicotinate + Alpha-D-Ribose 1-phosphate → Phosphate + Nicotinate D-ribonucleoside  (cytosol)

4. Nicotinate D-ribonucleotide synthase (ATP), EC 2.7.1.173
   ATP + Nicotinate D-ribonucleoside → ADP + H+ + Nicotinate D-ribonucleotide  (cytosol)
   Genes: WP_034774752.1

Subsystem: NAD Metabolism